# Phosphonate and phosphinate metabolism - Pseudodesulfovibrio methanolicus
KEGG pathway pmen00440
Organism: Pseudodesulfovibrio methanolicus (Prokaryotes > Bacteria > Thermodesulfobacteriota > Pseudodesulfovibrio)
Genes are placed on KEGG's reference pathway by orthology. The organism may not use every step.
Only part of this genome's gene assignments is listed here.
Class: Metabolism > Metabolism of other amino acids

[Reactions]
Methylphosphonate => alpha-D-Ribose 1-methylphosphonate 5-triphosphate. ATP + Methylphosphonate <=> alpha-D-Ribose 1-methylphosphonate 5-triphosphate + Adenine (R10185, EC 2.7.8.37). Catalysed by alpha-D-ribose 1-methylphosphonate 5-triphosphate synthase subunit PhnL: phnL (V8V93_02435); alpha-D-ribose 1-methylphosphonate 5-triphosphate synthase subunit PhnH: phnH (V8V93_02415); alpha-D-ribose 1-methylphosphonate 5-triphosphate synthase subunit PhnG: phnG (V8V93_02410).
